(S)-allantoin degradation in Paenibacillus monticola

Class: Nitrogen metabolism. Proteins placed by automatic annotation (unreviewed entries).

Sub-pathway: allantoate from (S)-allantoin
Step 1 of 1: allantoinase (EC 3.5.2.5). Genes: allB (GJB61_03350, A0A7X2H290)
  (S)-allantoin + H2O = allantoate + H(+) [RHEA:17029]
